MapMan bin: DNA damage response > base excision repair (BER) > apurinic/apyrimidinic (AP) endonuclease activities > AP-endonuclease (APE2)
Species: Erigeron canadensis
Database: MapMan bin assignment (PLAZA 5.0)
Identifier: 14.5.10.2
Parent bin: DNA damage response > base excision repair (BER) > apurinic/apyrimidinic (AP) endonuclease activities

Genes assigned to this bin (1):
- ECA232G4495
